MapMan bin: Amino acid metabolism > degradation > aromatic amino acid > tyrosine > maleylacetoacetate isomerase
Species: Spirodela polyrhiza
Database: MapMan bin assignment (PLAZA 5.0)
Identifier: 4.2.8.4.3
Parent bin: Amino acid metabolism > degradation > aromatic amino acid > tyrosine

Genes assigned to this bin (1):
- Spipo7G0054400
